DTTP biosynthesis in Antricoccus suffuscus

Class: Pyrimidine metabolism. Proteins placed by automatic annotation (unreviewed entries).

Member: thymidylate synthase (EC 2.1.1.45). Genes: thyA (CLV47_102263, A0A2T1A4P6)
  dUMP + (6R)-5,10-methylene-5,6,7,8-tetrahydrofolate = 7,8-dihydrofolate + dTMP [RHEA:12104]
Member: thymidylate synthase (FAD) (EC 2.1.1.148). Genes: thyX (CLV47_102293, A0A2T1A4S5)
  dUMP + (6R)-5,10-methylene-5,6,7,8-tetrahydrofolate + NADPH + H(+) = dTMP + (6S)-5,6,7,8-tetrahydrofolate + NADP(+) [RHEA:29043]
